Organism: Patiriisocius marinus. Proteins placed by automatic annotation (unreviewed entries).

Member: UDP-glucose 4-epimerase (EC 5.1.3.2). Genes: galE (ULMA_27240, A0A5J4J047)
  UDP-alpha-D-glucose = UDP-alpha-D-galactose [RHEA:22168]

Pathway: galactose metabolism (carbohydrate metabolism) in Patiriisocius marinus.
